EMBL GEMs Pseudomonas formosensis JCM 18415: Glycine and Serine Metabolism
Organism: Pseudomonas formosensis JCM 18415
7 reactions and 8 genes.
The model file names no subsystems; reactions are grouped by the subsystem or pathway that their identifiers have in BiGG, VMH, KEGG or MetaCyc, so a group may be only a fragment of its pathway.

- NADP+ + D-Serine <=> 2-Aminomalonate semialdehyde + H+ + NADPH in the cytosol. D-serine dehydrogenase, no gene assigned.
- NADP+ + L-Serine <=> 2-Aminomalonate semialdehyde + H+ + NADPH in the cytosol. L-serine dehydrogenase (EC 1.1.1.276), encoded by WP_090541061.1.
- 3-Phospho-D-glycerate + NAD+ => 3-Phosphohydroxypyruvate + H+ + NADH in the cytosol. Phosphoglycerate dehydrogenase (EC 1.1.1.95), encoded by WP_090539125.1.
- 3-Phosphohydroxypyruvate + L-Glutamate => 2-Oxoglutarate + O-Phospho-L-serine in the cytosol. Phosphoserine transaminase (EC 2.6.1.52), encoded by WP_090537804.1.
- H2O + O-Phospho-L-serine => Phosphate + L-Serine in the cytosol. Phosphoserine phosphatase (L-serine) (EC 3.1.3.3), encoded by WP_090536610.1 or WP_090539035.1 or WP_090539089.1.
- L-Serine + 5,6,7,8-Tetrahydrofolate <=> Glycine + H2O + 5,10-Methylenetetrahydrofolate in the cytosol. Glycine hydroxymethyltransferase, reversible (EC 2.1.2.1), encoded by WP_090538392.1.
- D-Serine => Ammonium + Pyruvate in the cytosol. D-serine deaminase (EC 4.3.1.18), encoded by WP_090537282.1.